Secondary metabolism > phenolics > flavonoid biosynthesis
Durio zibethinus, MapMan bin assignment (PLAZA 5.0)

Identifier: 9.2.2
Parent bin: Secondary metabolism > phenolics
Child terms with annotated genes: Secondary metabolism > phenolics > flavonoid biosynthesis > polyketide/acetate pathway (8); Secondary metabolism > phenolics > flavonoid biosynthesis > anthocyanidins (10); Secondary metabolism > phenolics > flavonoid biosynthesis > chalcones (8); Secondary metabolism > phenolics > flavonoid biosynthesis > flavanones (3); Secondary metabolism > phenolics > flavonoid biosynthesis > flavones (4); Secondary metabolism > phenolics > flavonoid biosynthesis > dihydroflavonols (8); Secondary metabolism > phenolics > flavonoid biosynthesis > flavonols (2); Secondary metabolism > phenolics > flavonoid biosynthesis > flavonol glycosides (16); Secondary metabolism > phenolics > flavonoid biosynthesis > aurones (6); Secondary metabolism > phenolics > flavonoid biosynthesis > isoflavonoids (6)

Secondary metabolism > phenolics > flavonoid biosynthesis > polyketide/acetate pathway (8):
- Duzib116G0371
- Duzib151G0020
- Duzib138G1659
- Duzib212G0965
- Duzib211G0275
- Duzib268G0506
- Duzib138G1175
- Duzib128G0239

Secondary metabolism > phenolics > flavonoid biosynthesis > anthocyanidins (10):
- Duzib068G0037
- Duzib084G0070
- Duzib084G0341
- Duzib093G1615
- Duzib116G0140
- Duzib116G0791
- Duzib192G0842
- Duzib205G0417
- Duzib205G0572
- Duzib251G0057

Secondary metabolism > phenolics > flavonoid biosynthesis > chalcones (8):
Duzib212G0803, Duzib187G0421, Duzib268G1138, Duzib268G1696, Duzib093G2133, Duzib268G1094, Duzib151G0643, Duzib264G1088

Secondary metabolism > phenolics > flavonoid biosynthesis > flavanones (3):
- Duzib128G2014
- Duzib114G0926
- Duzib114G0525

Secondary metabolism > phenolics > flavonoid biosynthesis > flavones (4):
- Duzib068G0059
- Duzib116G0708
- Duzib168G2299
- Duzib205G0606

Secondary metabolism > phenolics > flavonoid biosynthesis > dihydroflavonols (8):
Duzib068G0857 Duzib084G0941 Duzib147G1489 Duzib150G0184 Duzib168G1753 Duzib170G0682 Duzib205G0329 Duzib264G0186

Secondary metabolism > phenolics > flavonoid biosynthesis > flavonols (2):
- Duzib116G0623
- Duzib235G0221

Secondary metabolism > phenolics > flavonoid biosynthesis > flavonol glycosides (16):
- Duzib052G0201
- Duzib068G1016
- Duzib106G1896
- Duzib128G1137
- Duzib132G0013
- Duzib132G0089
- Duzib132G0782
- Duzib132G0940
- Duzib132G0986
- Duzib132G1064
- Duzib150G0810
- Duzib205G0062
- Duzib205G0128
- Duzib248G0627
- Duzib251G0438
- Duzib268G1787

Secondary metabolism > phenolics > flavonoid biosynthesis > aurones (6):
- Duzib132G0353
- Duzib160G0420
- Duzib160G0292
- Duzib248G1638
- Duzib281G0001
- Duzib235G0448

Secondary metabolism > phenolics > flavonoid biosynthesis > isoflavonoids (6):
Duzib235G1385, Duzib093G1368, Duzib093G0629, Duzib106G0891, Duzib168G2299, Duzib212G0756
